GRMZM2G034110 targets
Zea mays, PlantRegMap

Family: MYB_related
Method: promoter scan with the factor's binding motif, no further support

Genes with the motif in their promoter (672):
GRMZM2G161368, GRMZM5G857620, GRMZM2G122447, GRMZM2G117609, AC235543.1_FG002, GRMZM2G060876, GRMZM2G037912, GRMZM2G700951, GRMZM2G352413, GRMZM2G033493, GRMZM2G703504, GRMZM2G152591, GRMZM2G050915, GRMZM2G704428, GRMZM2G009232, GRMZM2G030628, GRMZM2G044246, GRMZM2G039408, GRMZM2G359018, GRMZM5G802725, GRMZM2G353125, GRMZM2G372293, GRMZM2G355940, GRMZM2G113340, GRMZM2G033236,
GRMZM2G112951, GRMZM2G177901, GRMZM2G417835, GRMZM2G147335, GRMZM2G114220, GRMZM2G353444, GRMZM2G062394, GRMZM2G150468, GRMZM2G515200, GRMZM2G458533, GRMZM2G164129, GRMZM2G160906, GRMZM2G061723, GRMZM5G873964, GRMZM2G128454, GRMZM5G862119, GRMZM2G060647, GRMZM2G141277, GRMZM2G094951, GRMZM5G816042, AC212186.3_FG011, GRMZM2G150179, GRMZM2G700192, GRMZM2G165919, AC187485.3_FG001,
GRMZM2G703718, GRMZM2G148693, GRMZM2G398795, GRMZM5G830549, GRMZM2G702108, GRMZM2G162928, AC198721.3_FG002, GRMZM5G897755, GRMZM2G180903, GRMZM2G170552, AC206201.3_FG004, GRMZM2G015324, GRMZM2G060383, GRMZM2G704220, GRMZM2G049201, GRMZM2G054994, GRMZM2G081173, GRMZM2G120530, GRMZM2G016836, GRMZM2G173035, GRMZM2G528502, GRMZM2G107922, GRMZM2G161514, GRMZM2G374575, GRMZM2G478920,
GRMZM2G010384, GRMZM2G091191, GRMZM2G366373, AC212835.3_FG010, GRMZM2G159975, GRMZM2G323844, GRMZM2G069596, GRMZM5G885274, GRMZM2G147399, GRMZM2G057037, AC191251.3_FG005, AC188036.3_FG003, GRMZM2G113618, GRMZM2G070465, GRMZM2G024851, GRMZM2G056270, GRMZM2G048434, GRMZM5G880393, GRMZM2G568979, GRMZM2G159950, AC209364.3_FG004, GRMZM2G100158, AC194633.3_FG014, GRMZM2G403218, GRMZM2G168888,
GRMZM5G872412, GRMZM2G159542, GRMZM2G147226, GRMZM2G040968, GRMZM2G150257, GRMZM2G125001, GRMZM2G063462, GRMZM2G055754, GRMZM2G358711, AC194974.3_FG005, GRMZM2G415161, GRMZM2G003033, GRMZM2G097021, GRMZM2G527891, AC212447.3_FG001, GRMZM2G058560, GRMZM2G155357, GRMZM2G427805, GRMZM2G166899, GRMZM2G094224, GRMZM2G169329, GRMZM2G113420, GRMZM2G016511, GRMZM2G369882, GRMZM2G025127,
GRMZM2G005346, AC206763.3_FG002, GRMZM2G333022, GRMZM2G465287, GRMZM2G149323, GRMZM2G090904, GRMZM5G879586, GRMZM2G344634, GRMZM2G140352, GRMZM2G171028, AC209208.3_FG005, GRMZM2G155317, GRMZM5G866699, GRMZM2G062996, GRMZM2G369991, GRMZM2G017847, GRMZM2G036455, GRMZM2G088880, GRMZM2G702739, GRMZM5G895064, GRMZM2G565037, GRMZM2G043955, GRMZM2G004752, GRMZM2G100719, GRMZM2G436533,
GRMZM2G018074, GRMZM2G063316, GRMZM2G068707, GRMZM5G868062, GRMZM2G171752, GRMZM5G861603, GRMZM2G429163, GRMZM2G136158, GRMZM2G148985, GRMZM2G089676, GRMZM2G037478, GRMZM2G088828, GRMZM2G408875, GRMZM2G480777, GRMZM2G351307, GRMZM2G020388, GRMZM2G353213, GRMZM2G042047, GRMZM2G009768, GRMZM2G080650, AC211328.3_FG003, GRMZM2G078409, GRMZM2G132968, GRMZM2G038542, AC198510.5_FG002,
AC234528.1_FG004, GRMZM2G127393, GRMZM2G047763, GRMZM2G466428, GRMZM2G032684, GRMZM2G078781, GRMZM2G088501, GRMZM2G099758, GRMZM2G034083, GRMZM2G400382, GRMZM2G114552, GRMZM2G112056, GRMZM2G058450, GRMZM2G138698, GRMZM2G703714, GRMZM2G028216, GRMZM2G421493, GRMZM2G024551, GRMZM2G436020, GRMZM2G056903, GRMZM2G326472, AC155624.2_FG011, GRMZM2G169812, GRMZM2G153945, GRMZM2G143767,
GRMZM2G089713, AC213651.3_FG005, GRMZM2G031094, GRMZM2G059991, GRMZM2G025396, GRMZM2G398198, GRMZM2G357734, GRMZM2G107805, AC185276.2_FG004, GRMZM6G289317, GRMZM2G701600, GRMZM2G038532, GRMZM2G117603, GRMZM5G818791, GRMZM2G160184, GRMZM2G145632, GRMZM2G058511, GRMZM2G074252, GRMZM2G404769, GRMZM5G889644, GRMZM2G418365, GRMZM2G046021, AC198787.3_FG004, GRMZM2G337633, GRMZM2G022120,
GRMZM2G152000, GRMZM2G096247, GRMZM2G436286, GRMZM5G861800, GRMZM2G054020, GRMZM2G027272, GRMZM2G352310, AC209858.4_FG004, GRMZM2G121313, GRMZM2G331316, GRMZM2G153582, GRMZM2G020098, GRMZM2G022979, GRMZM2G304809, GRMZM2G089121, GRMZM2G434445, GRMZM2G049088, GRMZM2G041055, GRMZM2G439337, GRMZM2G367326, GRMZM2G011030, GRMZM5G833625, GRMZM2G330650, AC155377.1_FG001, GRMZM2G088590,
GRMZM2G022710, GRMZM2G161938, GRMZM2G104882, GRMZM2G003711, AC202877.3_FG002, GRMZM2G075294, GRMZM2G481843, GRMZM2G006107, GRMZM2G149930, GRMZM2G077914, GRMZM5G851394, GRMZM2G074282, GRMZM2G556131, GRMZM2G069102, GRMZM2G389089, GRMZM2G161291, GRMZM2G700848, GRMZM2G173209, GRMZM2G083248, GRMZM2G084583, GRMZM2G095144, GRMZM2G702522, GRMZM2G092910, GRMZM5G876022, AC231747.1_FG001,
GRMZM2G050333, GRMZM2G146111, GRMZM2G029496, GRMZM2G046317, GRMZM2G000964, GRMZM2G010868, GRMZM2G047178, GRMZM2G149130, GRMZM2G059365, GRMZM2G014240, GRMZM2G414140, GRMZM2G469747, GRMZM2G092447, GRMZM2G177447, GRMZM5G864407, GRMZM2G051677, GRMZM2G123866, GRMZM2G174430, GRMZM2G145104, GRMZM2G043109, GRMZM2G575305, GRMZM2G005046, GRMZM2G103666, GRMZM2G122335, GRMZM2G032258,
GRMZM2G154267, GRMZM2G168439, AC208212.3_FG001, GRMZM2G367001, GRMZM2G702163, GRMZM2G099413, GRMZM2G035222, GRMZM2G149943, GRMZM2G133952, GRMZM2G042208, GRMZM2G135839, GRMZM2G052479, AC203294.3_FG001, GRMZM2G082529, GRMZM2G090963, GRMZM2G469721, GRMZM2G704100, GRMZM2G054405, GRMZM2G304235, GRMZM2G302373, GRMZM2G002135, GRMZM2G175816, AC191067.3_FG005, GRMZM5G802881, GRMZM2G034727,
GRMZM2G030244, GRMZM2G024718, GRMZM2G164325, GRMZM2G008623, GRMZM2G114337, GRMZM2G140755, GRMZM2G113351, GRMZM2G048763, GRMZM2G307495, GRMZM5G865967, GRMZM2G091586, GRMZM2G133959, GRMZM2G004715, GRMZM5G889769, GRMZM2G058402, GRMZM2G169890, GRMZM2G417859, GRMZM2G082293, GRMZM2G391951, GRMZM2G012601, GRMZM2G164645, AC190628.4_FG007, GRMZM2G002754, GRMZM2G030955, GRMZM2G087495,
GRMZM2G060116, GRMZM2G450069, GRMZM5G860715, GRMZM2G084491, GRMZM2G006965, GRMZM2G703598, GRMZM2G459568, GRMZM2G436429, GRMZM2G166597, GRMZM2G019450, GRMZM5G842556, GRMZM2G011404, GRMZM2G055141, GRMZM2G412426, GRMZM2G083783, GRMZM2G141618, GRMZM2G004835, GRMZM2G549568, GRMZM2G417382, GRMZM2G064845, GRMZM2G028307, GRMZM2G110548, GRMZM2G090176, GRMZM2G308369, GRMZM2G047412,
GRMZM2G006083, GRMZM2G078299, GRMZM2G338131, GRMZM5G898735, AC193479.2_FG002, GRMZM2G103983, GRMZM2G059021, GRMZM2G369834, GRMZM2G156818, GRMZM2G168654, GRMZM2G137839, GRMZM2G384463, GRMZM2G169167, GRMZM2G081848, GRMZM5G838352, GRMZM2G071628, GRMZM2G147603, GRMZM2G451254, GRMZM2G321020, GRMZM2G152877, GRMZM2G427932, GRMZM2G035592, GRMZM5G838671, GRMZM2G022820, GRMZM2G336813,
GRMZM5G868683, GRMZM2G469502, GRMZM2G005278, GRMZM2G467059, GRMZM2G152485, GRMZM2G136563, GRMZM2G054481, GRMZM2G124938, GRMZM2G159250, GRMZM2G115707, GRMZM2G040102, GRMZM2G379252, GRMZM5G845024, GRMZM2G037485, GRMZM2G070685, GRMZM2G470048, GRMZM2G004092, GRMZM2G163224, GRMZM2G058655, GRMZM2G095898, GRMZM2G426275, GRMZM2G159768, GRMZM2G060986, GRMZM5G857998, GRMZM2G096365,
GRMZM2G047577, GRMZM2G099891, GRMZM2G703490, GRMZM2G468479, GRMZM2G474531, GRMZM2G163535, GRMZM2G042143, GRMZM2G307437, GRMZM2G172132, GRMZM2G171660, GRMZM2G046058, GRMZM5G875456, AC199705.3_FG008, GRMZM2G127510, GRMZM5G822100, GRMZM2G116714, GRMZM2G177970, MIR169m, GRMZM2G152461, GRMZM2G085630, GRMZM2G564586, GRMZM2G122846, GRMZM2G047139, GRMZM2G324314, GRMZM2G167580,
GRMZM5G801958, GRMZM2G079352, AC193606.2_FG001, GRMZM2G079850, AC196420.4_FG002, GRMZM2G096264, GRMZM2G101042, AC213099.3_FG002, GRMZM2G035370, GRMZM2G131221, GRMZM2G323912, GRMZM2G305046, GRMZM2G148538, GRMZM5G892723, GRMZM2G107968, GRMZM2G392683, GRMZM2G164202, GRMZM5G809417, GRMZM2G019411, GRMZM2G410191, GRMZM2G098764, GRMZM2G180815, GRMZM2G125095, GRMZM2G168392, GRMZM2G701221,
GRMZM2G076329, GRMZM2G357036, GRMZM2G009421, AC177897.2_FG002, GRMZM2G124254, GRMZM2G057075, GRMZM2G179737, GRMZM2G136400, GRMZM2G013391, GRMZM2G115628, GRMZM2G130354, GRMZM5G808652, GRMZM2G125501, GRMZM2G022841, GRMZM5G853717, GRMZM2G012119, GRMZM2G400907, GRMZM2G012242, AC190665.3_FG006, AC194350.3_FG001, GRMZM2G094792, GRMZM2G150631, GRMZM2G064853, GRMZM2G110584, GRMZM2G471269,
GRMZM5G859592, GRMZM2G086757, GRMZM2G332809, GRMZM2G064750, AC183950.2_FG004, GRMZM2G422464, GRMZM2G094765, GRMZM2G080547, GRMZM2G095725, GRMZM2G083504, GRMZM5G811373, GRMZM2G011098, GRMZM2G087893, GRMZM2G111697, GRMZM2G304010, GRMZM2G167875, AC198379.3_FG006, GRMZM2G407279, GRMZM2G122139, AC196956.3_FG003, GRMZM2G395721, GRMZM2G177142, GRMZM2G348956, GRMZM2G072690, GRMZM2G094742,
GRMZM2G096764, GRMZM2G055826, GRMZM2G388148, GRMZM2G074479, GRMZM2G136889, GRMZM2G398341, GRMZM2G076597, GRMZM2G316721, GRMZM2G112003, GRMZM5G834952, GRMZM2G088336, GRMZM2G004696, GRMZM2G503714, GRMZM2G068639, GRMZM2G001887, GRMZM2G075715, GRMZM2G045435, GRMZM2G016296, GRMZM2G174481, GRMZM2G702599, GRMZM2G072671, GRMZM2G074634, GRMZM2G448446, GRMZM2G049641, AC209858.4_FG003,
GRMZM2G082504, GRMZM2G104199, GRMZM2G357688, GRMZM2G436707, GRMZM2G043396, GRMZM2G387076, AC193606.2_FG005, GRMZM2G067735, GRMZM2G474694, GRMZM2G103771, GRMZM2G154276, GRMZM5G842214, GRMZM2G419969, AC199541.4_FG007, GRMZM2G051683, GRMZM2G134613, GRMZM2G136268, GRMZM2G055575, GRMZM2G368041, GRMZM2G177828, GRMZM2G171994, GRMZM2G103785, GRMZM2G003642, GRMZM2G155321, GRMZM2G084515,
AC217050.4_FG007, GRMZM2G013456, GRMZM2G084242, GRMZM2G302045, GRMZM2G134947, GRMZM2G001297, GRMZM2G124654, GRMZM5G818631, GRMZM5G822401, GRMZM2G339909, GRMZM2G152421, GRMZM2G103945, GRMZM2G400720, AC206610.4_FG004, GRMZM2G167766, GRMZM2G049839, AC214640.3_FG003, GRMZM2G177744, GRMZM2G139038, GRMZM2G079112, GRMZM2G040389, GRMZM5G872234, GRMZM2G034153, GRMZM5G817436, GRMZM2G165308,
GRMZM5G803981, GRMZM2G129114, GRMZM2G470419, GRMZM2G180724, GRMZM2G175541, GRMZM2G123587, GRMZM2G414007, GRMZM5G839603, GRMZM2G139018, GRMZM2G100758, GRMZM2G361968, GRMZM2G111917, GRMZM2G450937, GRMZM5G825193, GRMZM2G082037, GRMZM2G018059, GRMZM5G836389, GRMZM2G091717, GRMZM5G806947, GRMZM2G402714, GRMZM2G701431, GRMZM2G176820, GRMZM2G104024, GRMZM2G140665, GRMZM2G143525,
GRMZM2G122892, GRMZM2G157061, GRMZM5G850036, GRMZM2G056842, GRMZM2G119339, GRMZM2G040320, GRMZM2G159977, GRMZM2G007939, GRMZM5G882527, GRMZM2G118702, GRMZM2G479245, GRMZM2G051045, GRMZM2G165387, GRMZM2G051771, GRMZM2G140614, GRMZM2G386095, GRMZM2G045280, GRMZM2G406672, GRMZM2G169405, GRMZM2G157505, GRMZM6G810942, GRMZM2G171203, GRMZM5G871262, GRMZM5G871418, AC212817.3_FG004,
GRMZM2G021881, GRMZM2G474656, GRMZM5G826760, GRMZM2G159237, GRMZM2G339009, gz50, GRMZM2G112792, GRMZM2G010973, GRMZM2G136580, GRMZM2G050434, GRMZM2G160983, GRMZM2G447406, GRMZM2G013191, GRMZM5G862633, GRMZM2G011367, GRMZM2G416625, GRMZM2G578659, IDP351, GRMZM2G122276, GRMZM2G400961, GRMZM2G082801, GRMZM2G027875
